Starch and sucrose metabolism in unclassified Ruminococcaceae (metagenomic species pangenome msp_0571)
Subsystem of Gut microbiome atlas model msp_0571, a genome-scale metabolic model of unclassified Ruminococcaceae (metagenomic species pangenome msp_0571). It holds 18 reactions.
The model file names no subsystems; reactions are grouped by the subsystem or pathway that their identifiers have in BiGG, VMH, KEGG or MetaCyc, so a group may be only a fragment of its pathway.

1. beta-D-Glucoside glucohydrolase, EC 3.2.1.21
   H2O + CELB => 2 beta-D-Glucose  (cytosol)

2. 1,4-beta-D-Glucan glucohydrolase, EC 3.2.1.74, 3.2.1.21
   H2O + CELB => 2 D-Glucose  (cytosol)

3. Amylomaltase (maltotriose), EC 2.4.1.25
   Maltose + Amylotriose <=> D-Glucose + Maltotetraose  (cytosol)

4. Amylomaltase (maltotetraose), EC 2.4.1.25
   Maltose + Maltotetraose <=> D-Glucose + Maltopentaose  (cytosol)

5. Amylomaltase (maltopentaose), EC 2.4.1.25
   Maltose + Maltopentaose <=> D-Glucose + Maltohexaose  (cytosol)

6. UDPglucuronate 4-epimerase, EC 5.1.3.6
   UDPglucuronate <=> UDPgalacturonate  (cytosol)

7. Protein-N(pai)-phosphohistidine:sugar N(pai)-phosphotransferase, EC 2.7.1.69
   H+ + Sucrose + Protein N-pros-phosphohistidine => 6-Phosphosucrose + Protein histidine  (cytosol)

8. 1,4-alpha-D-Glucan:orthophosphate alpha-D-glucosyltransferase, EC 2.4.1.1
   Phosphate + H+ + Starch <=> Glucose-1-phosphate + Amylose  (cytosol)

9. ATP:alpha-D-glucose-1-phosphate adenyltransferase, EC 2.7.7.27
   ATP + Glucose-1-phosphate <=> PPi + ADPglucose  (cytosol)

10. CTP:D-glucose-1-phosphate cytidylyltransferase, EC 2.7.7.33
   CTP + Glucose-1-phosphate <=> PPi + CDP-glucose  (cytosol)

11. Cyclomaltodextrin dextrin-hydrolase (decyclizing), EC 3.2.1.54
   H2O + Cyclomaltodextrin => Maltodextrin  (cytosol)

12. D-Glucoside glucohydrolase, EC 3.2.1.21
   H2O + D-Glucoside => D-Glucose + ROH  (cytosol)

13. 1,4-alpha-D-Glucan maltohydrolase, EC 3.2.1.2
   Starch => 4 D-Glucose + Maltose  (cytosol)

14. alpha-D-Glucoside glucohydrolase, EC 3.2.1.20
   H2O + Maltose => 2 D-Glucose  (cytosol)

15. Maltose alpha-D-glucosylmutase, EC 5.4.99.16
   Maltose <=> TRHL  (cytosol)

16. rxn11965, EC 2.7.1.69
   H+ + TRHL + Protein N-pros-phosphohistidine => Trehalose 6-phosphate + Protein histidine  (cytosol)

17. Trehalose-6-phosphate phosphohydrolase, EC 3.1.3.12
   H2O + Trehalose 6-phosphate => Phosphate + H+ + TRHL  (cytosol)

18. Protein-N(pai)-phosphohistidine:sugar N(pai)-phosphotransferase, EC 2.7.1.69
   H+ + Maltose + Protein N-pros-phosphohistidine => maltose-6-phosphate + Protein histidine  (cytosol)